Organism: Rattus norvegicus (translated from human by orthology)
Evidence: text mining, prediction, high-throughput screens or automatic expansion of pathway diagrams; not curated as such by hand

Text-mined or predicted regulation:
- Transcription factors without a cited paper, each regulates transcription of [this gene product]: A0A8I5ZMQ8, Egr1, Esr1, Ets1, Tfap2c [PAZAR, DoRothEA confidence D]; A6HL66 [ReMap, DoRothEA confidence D]

Target: A6JY75
Identifier: A6JY75